FMN biosynthesis in Eubacterium ramulus

Class: Cofactor biosynthesis. Proteins placed by automatic annotation (unreviewed entries).

Sub-pathway: FMN from riboflavin (ATP route)
Step 1 of 1: riboflavin kinase (EC 2.7.1.26); FAD synthase (EC 2.7.7.2). Genes: LG34_08385 (A0A2V1JPB6)
  riboflavin + ATP = FMN + ADP + H(+) [RHEA:14357]
  FMN + ATP + H(+) = FAD + diphosphate [RHEA:17237]
